Processing of Capped Intronless Pre-mRNA

Organism: Schizosaccharomyces pombe
Source: Reactome R-SPO-75067; GO: mRNA 3'-end processing (GO:0031124)

Inferred computationally, by protein orthology, from the curated human pathway; names of forms and residue numbers follow that pathway's proteins.

Part of: Metabolism of RNA
Contains the pathways:
- Processing of Intronless Pre-mRNAs

References, PMID: 11031238, 7597053, 12408966, 12242288, 10571029

Members (sub-pathways included) (8): cbc1, cbc2, cft1, cft2, pfs2, pta1, ysh1, yth1